AMP biosynthesis via de novo pathway in Streptomyces zhaozhouensis

Class: Purine metabolism. Proteins placed by automatic annotation (unreviewed entries).

Sub-pathway: AMP from IMP
Step 1 of 2: adenylosuccinate synthase (EC 6.3.4.4). Genes: purA (SAMN06297387_10653, A0A286DUY3)
  IMP + L-aspartate + GTP = N(6)-(1,2-dicarboxyethyl)-AMP + GDP + phosphate + 2 H(+) [RHEA:15753]
Step 2 of 2: adenylosuccinate lyase (EC 4.3.2.2). Genes: SAMN06297387_108113 (A0A286DWF7)
  (2S)-2-[5-amino-1-(5-phospho-beta-D-ribosyl)imidazole-4-carboxamido]succinate = 5-amino-1-(5-phospho-beta-D-ribosyl)imidazole-4-carboxamide + fumarate [RHEA:23920]
  N(6)-(1,2-dicarboxyethyl)-AMP = fumarate + AMP [RHEA:16853]
